L-methionine biosynthesis via de novo pathway in Tepidimicrobium xylanilyticum

Class: Amino-acid biosynthesis. Proteins placed by automatic annotation (unreviewed entries).

Sub-pathway: L-homoserine from L-aspartate
Step 1 of 3: aspartate kinase (EC 2.7.2.4). Genes: SAMN05660923_02099 (A0A1H3APP0)
  L-aspartate + ATP = 4-phospho-L-aspartate + ADP [RHEA:23776]
Step 2 of 3: aspartate-semialdehyde dehydrogenase (EC 1.2.1.11). Genes: asd (SAMN05660923_02100, A0A1H3AQ15)
  L-aspartate 4-semialdehyde + phosphate + NADP(+) = 4-phospho-L-aspartate + NADPH + H(+) [RHEA:24284]
